L-serine biosynthesis in Bifidobacterium boum

Class: Amino-acid biosynthesis. Proteins placed by automatic annotation (unreviewed entries).

Sub-pathway: L-serine from 3-phospho-D-glycerate
Step 1 of 3: phosphoglycerate dehydrogenase (EC 1.1.1.95); 2-oxoglutarate reductase (EC 1.1.1.399). Genes: BBOU_0647 (A0A086ZPR8)
  (2R)-3-phosphoglycerate + NAD(+) = 3-phosphooxypyruvate + NADH + H(+) [RHEA:12641]
  (R)-2-hydroxyglutarate + NAD(+) = 2-oxoglutarate + NADH + H(+) [RHEA:49612]
Step 2 of 3: phosphoserine transaminase (EC 2.6.1.52). Genes: serC (BBOU_1437, A0A086ZIJ6)
  O-phospho-L-serine + 2-oxoglutarate = 3-phosphooxypyruvate + L-glutamate [RHEA:14329]
  4-(phosphooxy)-L-threonine + 2-oxoglutarate = (R)-3-hydroxy-2-oxo-4-phosphooxybutanoate + L-glutamate [RHEA:16573]
Step 3 of 3: phosphoserine phosphatase (EC 3.1.3.3). Genes: BBOU_1256 (A0A086ZI19)
  O-phospho-D-serine + H2O = D-serine + phosphate [RHEA:24873]
  O-phospho-L-serine + H2O = L-serine + phosphate [RHEA:21208]
